Glycerol degradation via glycerol kinase pathway in Acetoanaerobium sticklandii DSM 519

Class: Polyol metabolism. Proteins placed by automatic annotation (unreviewed entries).

Sub-pathway: sn-glycerol 3-phosphate from glycerol
Step 1 of 1: glycerol kinase (EC 2.7.1.30). Genes: glpK (CLOST_1952, E3PT68)
  glycerol + ATP = sn-glycerol 3-phosphate + ADP + H(+) [RHEA:21644]
